Pathway: Inositol phosphate metabolism - Halanaerobium praevalens
KEGG pathway hpk00562
Organism: Halanaerobium praevalens (Prokaryotes > Bacteria > Clostridia > Halanaerobium)
The steps and any description are KEGG's general ones. This genome's genes are matched to them by orthology.
Class: Metabolism > Carbohydrate metabolism

## Reactions
* 1D-myo-Inositol 3-phosphate => myo-Inositol. 1D-myo-Inositol 3-phosphate + H2O <=> myo-Inositol + Orthophosphate (R01187, EC 3.1.3.25). Catalysed by myo-inositol-1(or 4)-monophosphatase: Hprae_1326.
* Inositol 1-phosphate => myo-Inositol. Inositol 1-phosphate + H2O <=> myo-Inositol + Orthophosphate (R01185, EC 3.1.3.25). Catalysed by myo-inositol-1(or 4)-monophosphatase: Hprae_1326.
* Glycerone phosphate => D-Glyceraldehyde 3-phosphate. D-Glyceraldehyde 3-phosphate <=> Glycerone phosphate (R01015, EC 5.3.1.1). Catalysed by triosephosphate isomerase (TIM): Hprae_0596.
* myo-Inositol 4-phosphate => myo-Inositol. myo-Inositol 4-phosphate + H2O <=> myo-Inositol + Orthophosphate (R01186, EC 3.1.3.25). Catalysed by myo-inositol-1(or 4)-monophosphatase: Hprae_1326.
